Organism: Allobaculum mucilyticum 128, genome GCF_022701195.1 (Erysipelotrichia); 3 of 4 orthologous groups of one pathway present.

- ProB, Glutamate 5-kinase (COG0263; EC 2.7.2.11): KWG62_RS01290 (WP_242790210.1, 266 aa)
  L-glutamate + ATP = L-glutamyl 5-phosphate + ADP
- ProA, Gamma-glutamyl phosphate reductase (COG0014; EC 1.2.1.41): KWG62_RS01285 (WP_230226776.1, 414 aa)
  L-glutamate 5-semialdehyde + phosphate + NADP(+) = L-glutamyl 5-phosphate + NADPH + H(+)
- ProC, Pyrroline-5-carboxylate reductase (COG0345; EC 1.5.1.2): KWG62_RS04570 (WP_230225832.1, 260 aa)
  (1) L-proline + NAD(+) = (S)-1-pyrroline-5-carboxylate + NADH + 2 H(+). (2) L-proline + NADP(+) = (S)-1-pyrroline-5-carboxylate + NADPH + 2 H(+)
Not found in this genome: OCDMu (COG2423)

Pathway or system: Proline biosynthesis.
